TRNA-queuosine biosynthesis in Spelaeicoccus albus

Class: tRNA modification. Proteins placed by automatic annotation (unreviewed entries).

Member: tRNA-guanosine(34) preQ1 transglycosylase (EC 2.4.2.29). Genes: tgt (BJY26_000074, A0A7Z0D0S6)
  7-aminomethyl-7-carbaguanine + guanosine(34) in tRNA = 7-aminomethyl-7-carbaguanosine(34) in tRNA + guanine [RHEA:24104]
